MapMan bin: Cellular respiration > oxidative phosphorylation > NADH dehydrogenase complex > module N (electron input)
Species: Anthoceros agrestis
Database: MapMan bin assignment (PLAZA 5.0)
Identifier: 2.4.1.1
Parent bin: Cellular respiration > oxidative phosphorylation > NADH dehydrogenase complex
Child terms with annotated genes: Cellular respiration > oxidative phosphorylation > NADH dehydrogenase complex > module N (electron input) > component NQO1 (1); Cellular respiration > oxidative phosphorylation > NADH dehydrogenase complex > module N (electron input) > component NQO2 (1); Cellular respiration > oxidative phosphorylation > NADH dehydrogenase complex > module N (electron input) > component NQO3 (1)

Cellular respiration > oxidative phosphorylation > NADH dehydrogenase complex > module N (electron input) > component NQO1 (1):
- AagrBONN_evm.TU.Sc2ySwM_117.2067

Cellular respiration > oxidative phosphorylation > NADH dehydrogenase complex > module N (electron input) > component NQO2 (1):
AagrBONN_evm.TU.Sc2ySwM_368.222

Cellular respiration > oxidative phosphorylation > NADH dehydrogenase complex > module N (electron input) > component NQO3 (1):
AagrBONN_evm.TU.Sc2ySwM_228.2430
